# A0A8I5ZZL5
Organism: Rattus norvegicus (translated from human by orthology)
Evidence: text mining, prediction, high-throughput screens or automatic expansion of pathway diagrams; not curated as such by hand
Identifier: A0A8I5ZZL5

Text-mined or predicted regulation:
A6IUK8 regulates transcription of A0A8I5ZZL5 [HTRIdb, ReMap, DoRothEA confidence D; PMID 21245298]
Transcription factors without a cited paper, each regulates transcription of A0A8I5ZZL5: A0A8I5ZMQ8 [ENCODE-proximal, PAZAR, ReMap, DoRothEA confidence B]; A0A8I5ZMT2 [ARACNe-GTEx, ReMap, DoRothEA confidence C]; A0A8I6AMA1, A6HTZ6, A6JL60, A6K7B1, Arid2, Atf3, Atf4, B0BMU5, Cebpb, Creb1, Elf3, Erg, Etv1, Fli1, Foxo1, Foxp1, Foxp2, Jund, Kdm5b, Klf6, Myc, Myod1, Nfic, Nr4a1, Nrf1, Pdx1, Rara, Rela, Runx2, Rxra, Smad3, Snai2, Sp4, Spi1, Tcf12, Tcf3, Terf2, Yy1, Zc3h8, Znf143, Znf750 [ReMap, DoRothEA confidence D]; A6I0N3, Mafb [JASPAR, ReMap, DoRothEA confidence C]; E2f4, Egr1, Esr1, Fos, Gata2, Hnf4a, Tal1, Tp53 [PAZAR, DoRothEA confidence D]; Ets1, Foxa1, Tfap2c [PAZAR, ReMap, DoRothEA confidence B]; Gata3 [JASPAR, PAZAR, DoRothEA confidence C]; Mitf [ARACNe-GTEx, PAZAR, DoRothEA confidence D]; Pax5 [HOCOMOCO, ReMap, DoRothEA confidence C]; Rad21 [ENCODE-proximal]; Zfp263 [ENCODE-proximal, PAZAR, DoRothEA confidence D]